Organism: Mus musculus (translated from human by orthology)

Regulation collected from pathway and interaction resources:
1. Binding partners, no direction known: Lrrk2 [HINT, IntAct; PMID 24510904, 29513927]

Target: Ndufaf7
Identifier: Q9CWG8
Protein name: Protein arginine methyltransferase NDUFAF7, mitochondrial